Organism: Oryzicola mucosus. Proteins placed by automatic annotation (unreviewed entries).

Sub-pathway: D-alanine from L-alanine
Step 1 of 1: alanine racemase (EC 5.1.1.1). Genes: alr (ICI42_15695, A0A8J6PQE0)
  L-alanine = D-alanine [RHEA:20249]

Pathway: D-alanine biosynthesis (amino-acid biosynthesis) in Oryzicola mucosus.
